Tetrahydrofolate biosynthesis in Stutzerimonas degradans

Class: Cofactor biosynthesis. Proteins placed by automatic annotation (unreviewed entries).

Sub-pathway: 2-amino-4-hydroxy-6-hydroxymethyl-7,8-dihydropteridine diphosphate from 7,8-dihydroneopterin triphosphate
Step 3 of 4: dihydroneopterin aldolase (EC 4.1.2.25); 7,8-dihydroneopterin epimerase (EC 5.1.99.8). Genes: folB (CXK95_13700, A0A8E2QBD0)
  7,8-dihydroneopterin = 6-hydroxymethyl-7,8-dihydropterin + glycolaldehyde [RHEA:10540]
  7,8-dihydroneopterin = 7,8-dihydromonapterin [RHEA:45328]

Sub-pathway: 7,8-dihydrofolate from 2-amino-4-hydroxy-6-hydroxymethyl-7,8-dihydropteridine diphosphate and 4-aminobenzoate
Step 1 of 2: dihydropteroate synthase (EC 2.5.1.15). Genes: folP (CXK95_17990, A0A8E2U0B9)
  (7,8-dihydropterin-6-yl)methyl diphosphate + 4-aminobenzoate = 7,8-dihydropteroate + diphosphate [RHEA:19949]
Step 2 of 2: tetrahydrofolate synthase (EC 6.3.2.17); dihydrofolate synthase (EC 6.3.2.12). Genes: CXK95_10440 (A0A8E2U1J7)
  (6S)-5,6,7,8-tetrahydrofolyl-(gamma-L-Glu)(n) + L-glutamate + ATP = (6S)-5,6,7,8-tetrahydrofolyl-(gamma-L-Glu)(n+1) + ADP + phosphate + H(+) [RHEA:10580]
  7,8-dihydropteroate + L-glutamate + ATP = 7,8-dihydrofolate + ADP + phosphate + H(+) [RHEA:23584]
  10-formyltetrahydrofolyl-(gamma-L-Glu)(n) + L-glutamate + ATP = 10-formyltetrahydrofolyl-(gamma-L-Glu)(n+1) + ADP + phosphate + H(+) [RHEA:51904]
  (6R)-5,10-methylenetetrahydrofolyl-(gamma-L-Glu)(n) + L-glutamate + ATP = (6R)-5,10-methylenetetrahydrofolyl-(gamma-L-Glu)(n+1) + ADP + phosphate + H(+) [RHEA:51912]

Sub-pathway: 5,6,7,8-tetrahydrofolate from 7,8-dihydrofolate
Step 1 of 1: dihydrofolate reductase (EC 1.5.1.3). Genes: CXK95_06515 (A0A8E2U266)
  (6S)-5,6,7,8-tetrahydrofolate + NADP(+) = 7,8-dihydrofolate + NADPH + H(+) [RHEA:15009]

Not placed at a step:
Other members. Genes: folK (CXK95_18100, A0A8E2QBV2), folK (CXK95_13695, A0A8E2QC14)
